# Pyruvate metabolism - Thermosphaera aggregans
KEGG pathway tag00620
Organism: Thermosphaera aggregans (Prokaryotes > Archaea > Thermoproteota > Thermosphaera)
The steps and any description are KEGG's general ones. This genome's genes are matched to them by orthology.
Class: Metabolism > Carbohydrate metabolism

## Reactions
* Pyruvate <=> Acetyl-CoA. 2 Reduced ferredoxin + Acetyl-CoA + CO2 + 2 H+ <=> 2 Oxidized ferredoxin + Pyruvate + CoA (R01196, EC 1.2.7.1, 1.2.7.11). Catalysed by pyruvate ferredoxin oxidoreductase alpha subunit: Tagg_0387, Tagg_0827; pyruvate ferredoxin oxidoreductase beta subunit: Tagg_0386, Tagg_0826; pyruvate ferredoxin oxidoreductase delta subunit: Tagg_0388, Tagg_0828; pyruvate ferredoxin oxidoreductase gamma subunit: Tagg_0389, Tagg_0829; 2-oxoglutarate/2-oxoacid ferredoxin oxidoreductase subunit alpha: Tagg_0391, Tagg_1264; 2-oxoglutarate/2-oxoacid ferredoxin oxidoreductase subunit beta: Tagg_0392, Tagg_1265.
* Enzyme N6-(dihydrolipoyl)lysine <=> Enzyme N6-(lipoyl)lysine. Enzyme N6-(dihydrolipoyl)lysine + NAD+ <=> Enzyme N6-(lipoyl)lysine + NADH + H+ (R07618, EC 1.8.1.4). Catalysed by dihydrolipoyl dehydrogenase: Tagg_0410.
* Pyruvate <=> Phosphoenolpyruvate. ATP + Pyruvate + H2O <=> AMP + Phosphoenolpyruvate + Orthophosphate (R00199, EC 2.7.9.2). Catalysed by pyruvate, water dikinase: Tagg_0532.
* Phosphoenolpyruvate => Pyruvate. ATP + Pyruvate <=> ADP + Phosphoenolpyruvate (R00200, EC 2.7.1.40). Catalysed by pyruvate kinase: Tagg_1237.
* Acetate <=> Acetyl-CoA. ATP + Acetate + CoA <=> ADP + Acetyl-CoA + Orthophosphate (R00229, EC 6.2.1.13). Catalysed by acetate---CoA ligase (ADP-forming) subunit alpha: Tagg_0142, Tagg_0726; acetate---CoA ligase (ADP-forming) subunit beta: Tagg_0143, Tagg_0340.
* Acetyl-CoA => Acetoacetyl-CoA. 2 Acetyl-CoA <=> CoA + Acetoacetyl-CoA (R00238, EC 2.3.1.9). Catalysed by acetyl-CoA C-acetyltransferase: Tagg_0421.
* Pyruvate => Oxaloacetate. ATP + Pyruvate + HCO3- <=> ADP + Orthophosphate + Oxaloacetate (R00344, EC 6.4.1.1). Catalysed by pyruvate carboxylase subunit A: Tagg_0533; pyruvate carboxylase subunit B: Tagg_0833.
* Phosphoenolpyruvate => Pyruvate. Nucleoside triphosphate + Pyruvate <=> NDP + Phosphoenolpyruvate (R02320, EC 2.7.1.40). Catalysed by pyruvate kinase: Tagg_1237.
* Oxaloacetate <=> Phosphoenolpyruvate. GTP + Oxaloacetate <=> GDP + Phosphoenolpyruvate + CO2 (R00431, EC 4.1.1.32). Catalysed by phosphoenolpyruvate carboxykinase (GTP): Tagg_0003.
* Oxaloacetate <=> Phosphoenolpyruvate. ITP + Oxaloacetate <=> IDP + Phosphoenolpyruvate + CO2 (R00726, EC 4.1.1.32). Catalysed by phosphoenolpyruvate carboxykinase (GTP): Tagg_0003.
* Ethanol <=> Acetaldehyde. Ethanol + NAD+ <=> Acetaldehyde + NADH + H+ (R00754, EC 1.1.1.1). Catalysed by alcohol dehydrogenase, propanol-preferring: Tagg_0918.

## Compounds on the reference map, across all species
Pyruvate; Acetyl-CoA; Acetate; Oxaloacetate; Succinate; Formate; Thiamin diphosphate; Phosphoenolpyruvate; Malonyl-CoA; Acetaldehyde; Fumarate; (S)-Malate; (S)-Lactate; Acetyl phosphate; (R)-Lactate; Acetoacetyl-CoA; (S)-Lactaldehyde; Ethanol; Methylglyoxal; (R)-Lactaldehyde; (R)-2-Hydroxybutane-1,2,4-tricarboxylate; (R)-2-Ethylmalate; alpha-Isopropylmalate; Acetylenedicarboxylate; (R)-S-Lactoylglutathione; 2-Hydroxyethylenedicarboxylate; 2-(alpha-Hydroxyethyl)thiamine diphosphate; Acetyl adenylate; 2-Propylmalate; Enzyme N6-(lipoyl)lysine; Enzyme N6-(dihydrolipoyl)lysine; [Dihydrolipoyllysine-residue acetyltransferase] S-acetyldihydrolipoyllysine

## Modules complete in this genome
* Pyruvate oxidation, pyruvate => acetyl-CoA (M00307)

## Related pathways
* Glycolysis / Gluconeogenesis; Citrate cycle (TCA cycle); Alanine, aspartate and glutamate metabolism; Glycine, serine and threonine metabolism; Lysine biosynthesis; Glyoxylate and dicarboxylate metabolism; Propanoate metabolism; Butanoate metabolism; Nicotinate and nicotinamide metabolism
